Organism: Ostreococcus lucimarinus
Source: MapMan bin assignment (Mercator4 X4, Ensembl Plants 39)

SPS1/2 solanesyl diphosphate synthase (1):
- ClpR2 (chloroplast Clp protease, subunit of ClpP peptidase complex)

4-hydroxybenzoate:polyprenyl diphosphate transferase (1):
- OSTLU_43450 (hypothetical protein)

Hexaprenyldihydroxybenzoate O-methyltransferase (1):
- OSTLU_16685 (predicted protein)

C-methyltransferase (1):
- OSTLU_39585 (predicted protein)

Hydroxylase (1):
OSTLU_88383

MapMan bin: Coenzyme metabolism > prenylquinone synthesis > ubiquinone synthesis
Identifier: 7.8.2
Parent bin: Coenzyme metabolism > prenylquinone synthesis
Child terms with annotated genes: Coenzyme metabolism > prenylquinone synthesis > ubiquinone synthesis > SPS1/2 solanesyl diphosphate synthase (1); Coenzyme metabolism > prenylquinone synthesis > ubiquinone synthesis > 4-hydroxybenzoate:polyprenyl diphosphate transferase (COQ2) (1); Coenzyme metabolism > prenylquinone synthesis > ubiquinone synthesis > hexaprenyldihydroxybenzoate O-methyltransferase (COQ3) (1); Coenzyme metabolism > prenylquinone synthesis > ubiquinone synthesis > C-methyltransferase (COQ5) (1); Coenzyme metabolism > prenylquinone synthesis > ubiquinone synthesis > hydroxylase (COQ6) (1)
